Hydrogen sulfide biosynthesis in Streptomyces broussonetiae

Class: Sulfur metabolism. Proteins placed by automatic annotation (unreviewed entries).

Sub-pathway: sulfite from sulfate
Step 2 of 3: adenylyl-sulfate kinase (EC 2.7.1.25). Genes: cysC (GQF42_33035, A0A6I6NAD1)
  adenosine 5'-phosphosulfate + ATP = 3'-phosphoadenylyl sulfate + ADP + H(+) [RHEA:24152]
